Organism: Oryza sativa Kitaake
Source: MapMan bin assignment (PLAZA 5.0)

Subgroup 1 (4):
OsKitaake01g421600, OsKitaake02g207000, OsKitaake03g065700, OsKitaake05g168000

Glucuronoxylan (1):
OsKitaake03g007500

MapMan bin: Cell wall organisation > hemicellulose > xylan > biosynthesis > glucuronosyltransferase activities
Identifier: 21.2.2.1.2
Parent bin: Cell wall organisation > hemicellulose > xylan > biosynthesis
Child terms with annotated genes: Cell wall organisation > hemicellulose > xylan > biosynthesis > glucuronosyltransferase activities > glucuronosyltransferase (GUX) (4); Cell wall organisation > hemicellulose > xylan > biosynthesis > glucuronosyltransferase activities > glucuronoxylan glucuronosyltransferase (IRX7) (1)
